Organism: Targowskia paracuniculus. Proteins placed by automatic annotation (unreviewed entries).

Sub-pathway: UMP from uridine
Step 1 of 1: uridine/cytidine kinase (EC 2.7.1.48). Genes: udk (B0187_09520, A0A1T0AQ07)
  cytidine + ATP = CMP + ADP + H(+) [RHEA:24674]
  uridine + ATP = UMP + ADP + H(+) [RHEA:16825]

Sub-pathway: uracil from uridine (phosphorylase route)
Step 1 of 1: uridine phosphorylase (EC 2.4.2.3); pyrimidine-nucleoside phosphorylase (EC 2.4.2.2). Genes: B0187_00050 (A0A1T0AUW1)
  uridine + phosphate = alpha-D-ribose 1-phosphate + uracil [RHEA:24388]

Sub-pathway: UMP from uracil
Step 1 of 1: uracil phosphoribosyltransferase (EC 2.4.2.9). Genes: upp (B0187_02280, A0A1T0AUR8)
  UMP + diphosphate = 5-phospho-alpha-D-ribose 1-diphosphate + uracil [RHEA:13017]

Pathway: UMP biosynthesis via salvage pathway (pyrimidine metabolism) in Targowskia paracuniculus.
